Lentzea xerophila E54

Carbohydrate-active enzymes of this genome, by CAZy family (locus or protein name [GenBank protein]).
Taxonomy ID: 3435883
Lineage: cellular organisms; Bacteria; Bacillati; Actinomycetota; Actinomycetes; Pseudonocardiales; Pseudonocardiaceae; Lentzea
Glycoside Hydrolases (GH) in 157 proteins; GlycosylTransferases (GT) in 92 proteins; Polysaccharide Lyases (PL) in 10 proteins; Carbohydrate Esterases (CE) in 14 proteins; Auxiliary Activitys (AA) in 6 proteins; Carbohydrate-Binding Modules (CBM) in 92 proteins

GH1
  ACRSBM_18790 [XWW43382.1]
  ACRSBM_40125 [XWW42584.1]
  ACRSBM_10570 [XWW37018.1]
  ACRSBM_06185 [XWW36199.1]
  ACRSBM_14710 [XWW37810.1]
  ACRSBM_13055 [XWW37492.1]
GH2
  ACRSBM_12540 [XWW37394.1]
  ACRSBM_41730 [XWW42878.1]
  ACRSBM_14355 [XWW37742.1]
GH2+CBM42+CBM42
  ACRSBM_22375 [XWW39261.1]
GH2+CBM51
  ACRSBM_11440 [XWW37186.1]
GH3
  ACRSBM_19635 [XWW38750.1]
  ACRSBM_31340 [XWW40957.1]
  ACRSBM_12375 [XWW37362.1]
  ACRSBM_21585 [XWW39115.1]
  ACRSBM_24335 [XWW39630.1]
  ACRSBM_38660 [XWW43521.1]
  ACRSBM_12680 [XWW37422.1]
  ACRSBM_37935 [XWW42179.1]
  ACRSBM_08965 [XWW43325.1]
GH3+CBM6
  ACRSBM_12730 [XWW37431.1]
GH4
  ACRSBM_29395 [XWW40588.1]
  ACRSBM_38065 [XWW42205.1]
GH5
  ACRSBM_28875 [XWW40492.1]
  ACRSBM_11630 [XWW37221.1]
  ACRSBM_31690 [XWW41022.1]
  ACRSBM_24615 [XWW39684.1]
GH6
  ACRSBM_14735 [XWW37815.1]
  ACRSBM_19470 [XWW38719.1]
GH6+CBM2
  ACRSBM_12945 [XWW37472.1]
GH9
  ACRSBM_03820 [XWW35756.1]
GH9+CBM3+CBM3
  ACRSBM_13080 [XWW37497.1]
GH10
  ACRSBM_12705 [XWW37427.1]
GH10+CBM2
  ACRSBM_14930 [XWW37853.1]
  ACRSBM_12940 [XWW37471.1]
GH11
  ACRSBM_16645 [XWW38190.1]
GH13
  ACRSBM_31880 [XWW41057.1]
  ACRSBM_33320 [XWW41319.1]
  ACRSBM_20770 [XWW38963.1]
  ACRSBM_15995 [XWW38060.1]
  ACRSBM_16010 [XWW38063.1]
  ACRSBM_03270 (TreS) [XWW35651.1]
  ACRSBM_22105 [XWW43407.1]
  ACRSBM_14340 [XWW37739.1]
  ACRSBM_14540 [XWW37777.1]
  ACRSBM_03275 [XWW35652.1]
  ACRSBM_10420 (TreY) [XWW36988.1]
GH13+CBM41+CBM41+CBM48+GH13
  ACRSBM_31535 (PulA) [XWW40994.1]
GH15
  ACRSBM_38145 (OtsB) [XWW42219.1]
  ACRSBM_25505 [XWW39861.1]
  ACRSBM_41725 [XWW42877.1]
GH16+CBM13
  ACRSBM_23425 [XWW39461.1]
GH16+CBM6
  ACRSBM_32130 [XWW41106.1]
GH18
  ACRSBM_31700 [XWW41024.1]
  ACRSBM_20470 [XWW38907.1]
  ACRSBM_00690 [XWW35163.1]
  ACRSBM_41365 [XWW42809.1]
GH18+CBM13
  ACRSBM_20590 [XWW38930.1]
GH18+CBM5
  ACRSBM_19875 [XWW43390.1]
GH19
  ACRSBM_05320 (fragment) [XWW36038.1]
  ACRSBM_24260 [XWW39616.1]
GH20
  ACRSBM_32055 [XWW41091.1]
  ACRSBM_19235 [XWW38674.1]
  ACRSBM_37745 (fragment) [XWW42143.1]
  ACRSBM_18345 (fragment) [XWW38504.1]
GH20+CBM5
  ACRSBM_33480 [XWW41351.1]
GH23
  ACRSBM_28185 [XWW40358.1]
GH25
  ACRSBM_41695 [XWW42871.1]
  ACRSBM_14985 [XWW37864.1]
GH27
  ACRSBM_33915 [XWW41433.1]
  ACRSBM_12965 (fragment) [XWW37476.1]
GH30+CBM13
  ACRSBM_13505 [XWW37580.1]
  ACRSBM_12840 [XWW37451.1]
GH30+CBM32
  ACRSBM_13510 [XWW37581.1]
GH31
  ACRSBM_12755 [XWW37436.1]
GH36
  ACRSBM_07060 [XWW36363.1]
GH38
  ACRSBM_40920 [XWW42729.1]
  ACRSBM_31695 [XWW41023.1]
GH42
  ACRSBM_36900 [XWW41980.1]
  ACRSBM_12760 [XWW37437.1]
GH43
  ACRSBM_26160 [XWW39983.1]
GH43+CBM42
  ACRSBM_12805 [XWW37446.1]
GH43+CBM91
  ACRSBM_12710 [XWW37428.1]
GH43+CBMnc
  ACRSBM_15060 [XWW37879.1]
GH43+GH43
  ACRSBM_13005 [XWW37483.1]
GH51
  ACRSBM_12800 [XWW37445.1]
GH57
  ACRSBM_03425 [XWW35682.1]
GH64
  ACRSBM_22880 [XWW39354.1]
GH65
  ACRSBM_22870 [XWW39352.1]
GH76
  ACRSBM_14850 [XWW37838.1]
  ACRSBM_41320 (fragment) [XWW42800.1]
GH77
  ACRSBM_10400 [XWW36984.1]
GH85
  ACRSBM_10615 [XWW37027.1]
GH88
  ACRSBM_23255 [XWW39427.1]
GH89
  ACRSBM_21005 (fragment) [XWW43399.1]
GH92
  ACRSBM_03360 [XWW35669.1]
  ACRSBM_24245 [XWW39613.1]
  ACRSBM_03150 [XWW35630.1]
  ACRSBM_13225 [XWW37525.1]
GH95
  ACRSBM_10775 [XWW37058.1]
  ACRSBM_13525 [XWW37584.1]
GH97+CBM51
  ACRSBM_22180 [XWW39224.1]
GH114
  ACRSBM_38530 [XWW42292.1]
  ACRSBM_21525 [XWW39103.1]
GH128
  ACRSBM_09915 [XWW36899.1]
  ACRSBM_14820 [XWW37832.1]
GH142
  ACRSBM_14565 [XWW37782.1]
GH146+CBMnc
  ACRSBM_12510 [XWW37388.1]
GH154
  ACRSBM_24530 [XWW39667.1]
GH171
  ACRSBM_38665 [XWW42317.1]
GH184
  ACRSBM_35130 [XWW41651.1]
  ACRSBM_03825 [XWW35757.1]
  ACRSBM_34405 [XWW41519.1]
GHnc
  ACRSBM_40945 [XWW42734.1]
  ACRSBM_23330 [XWW39442.1]
  ACRSBM_36535 [XWW43502.1]
  ACRSBM_36750 [XWW41951.1]
  ACRSBM_26800 [XWW40104.1]
  ACRSBM_05565 [XWW36085.1]
  ACRSBM_41575 [XWW42848.1]
  ACRSBM_43025 [XWW43120.1]
  ACRSBM_36610 [XWW41929.1]
GHnc+CBM50
  ACRSBM_37600 [XWW42116.1]
GT1
  ACRSBM_02280 [XWW35464.1]
  ACRSBM_21085 (fragment) [XWW39020.1]
  ACRSBM_11775 [XWW43344.1]
  ACRSBM_16970 [XWW38253.1]
  ACRSBM_16245 [XWW38110.1]
  ACRSBM_19650 [XWW38753.1]
  ACRSBM_02275 [XWW35463.1]
  ACRSBM_14560 [XWW37781.1]
  ACRSBM_12190 [XWW37326.1]
GT2
  ACRSBM_39485 [XWW42465.1]
  ACRSBM_24995 [XWW39759.1]
  ACRSBM_39530 [XWW42474.1]
  ACRSBM_22915 [XWW39361.1]
  ACRSBM_39990 [XWW42559.1]
  ACRSBM_39525 [XWW42473.1]
  ACRSBM_15160 [XWW37899.1]
  ACRSBM_02395 [XWW35487.1]
  ACRSBM_01165 [XWW35252.1]
  ACRSBM_16450 [XWW38151.1]
  ACRSBM_33940 [XWW41438.1]
  ACRSBM_15125 [XWW37892.1]
  ACRSBM_33925 [XWW41435.1]
  ACRSBM_20630 [XWW38937.1]
  ACRSBM_27045 [XWW40149.1]
  ACRSBM_39130 [XWW42401.1]
  ACRSBM_01080 [XWW35237.1]
  ACRSBM_13245 [XWW37529.1]
  ACRSBM_33445 [XWW41344.1]
  ACRSBM_08955 [XWW36722.1]
  ACRSBM_01095 [XWW35240.1]
  ACRSBM_33200 [XWW43476.1]
  ACRSBM_23865 [XWW39540.1]
  ACRSBM_39545 [XWW42477.1]
  ACRSBM_39465 (Glft1) [XWW42461.1]
  ACRSBM_39540 [XWW42476.1]
  ACRSBM_39515 [XWW42471.1]
  ACRSBM_01110 [XWW35242.1]
GT2+GT4
  ACRSBM_23840 [XWW39535.1]
GT4
  ACRSBM_16310 [XWW38123.1]
  ACRSBM_13285 [XWW37537.1]
  ACRSBM_29985 [XWW40700.1]
  ACRSBM_18650 [XWW38563.1]
  ACRSBM_16320 [XWW38125.1]
  ACRSBM_24975 [XWW39755.1]
  ACRSBM_24980 [XWW39756.1]
  ACRSBM_01100 [XWW35241.1]
  ACRSBM_13290 [XWW37538.1]
  ACRSBM_10035 [XWW36921.1]
  ACRSBM_03420 [XWW35681.1]
  ACRSBM_42500 (MshA) [XWW43021.1]
  ACRSBM_23835 [XWW39534.1]
  ACRSBM_24955 [XWW39751.1]
  ACRSBM_42880 [XWW43094.1]
  ACRSBM_23875 [XWW39542.1]
  ACRSBM_33990 [XWW41448.1]
  ACRSBM_14825 [XWW37833.1]
  ACRSBM_01105 [XWW43260.1]
  ACRSBM_15015 [XWW37870.1]
  ACRSBM_09420 [XWW36803.1]
  ACRSBM_35765 (GlgA) [XWW41771.1]
  ACRSBM_01075 [XWW35236.1]
  ACRSBM_14700 [XWW37808.1]
  ACRSBM_33615 (fragment) [XWW41376.1]
  ACRSBM_42875 [XWW43093.1]
  ACRSBM_39985 [XWW42558.1]
GT4+GT2
  ACRSBM_21965 [XWW39186.1]
GT8
  ACRSBM_26785 [XWW40101.1]
GT9
  ACRSBM_13250 [XWW37530.1]
  ACRSBM_13280 [XWW37536.1]
GT20
  ACRSBM_38140 [XWW43516.1]
GT28
  ACRSBM_05600 (MurG) [XWW36092.1]
GT35
  ACRSBM_03285 (GlgP) [XWW35654.1]
GT39
  ACRSBM_36770 [XWW41955.1]
GT51
  ACRSBM_40685 [XWW42687.1]
  ACRSBM_14980 [XWW37863.1]
  ACRSBM_38875 [XWW42357.1]
  ACRSBM_10335 [XWW36972.1]
GT81
  ACRSBM_35850 [XWW41788.1]
GT87
  ACRSBM_22045 [XWW39201.1]
  ACRSBM_36040 [XWW41822.1]
  ACRSBM_06785 [XWW36310.1]
  ACRSBM_21850 [XWW39164.1]
  ACRSBM_22050 [XWW39202.1]
  ACRSBM_19080 [XWW38645.1]
GT119
  ACRSBM_05595 (FtsW) [XWW36091.1]
  ACRSBM_40180 [XWW42594.1]
GTnc
  ACRSBM_15135 [XWW37894.1]
GTnc+GT4
  ACRSBM_35015 [XWW41630.1]
PL1
  ACRSBM_12890 [XWW37461.1]
PL1+CE8
  ACRSBM_12860 [XWW37455.1]
PL3
  ACRSBM_12885 (fragment) [XWW37460.1]
PL6
  ACRSBM_31315 [XWW40952.1]
PL11
  ACRSBM_12600 [XWW37406.1]
PL31
  ACRSBM_19440 [XWW38713.1]
PLnc
  ACRSBM_41755 [XWW42883.1]
  ACRSBM_39205 [XWW42414.1]
CE1+CBM2
  ACRSBM_12935 [XWW37470.1]
CE2
  ACRSBM_12765 [XWW37438.1]
CE3+GH5+CBM2
  ACRSBM_12605 [XWW37407.1]
CE4
  ACRSBM_20165 [XWW38847.1]
CE4+GT2
  ACRSBM_30815 [XWW40862.1]
CE7
  ACRSBM_12725 [XWW37430.1]
CE9
  ACRSBM_37945 (NagA) [XWW42181.1]
  ACRSBM_41390 (NagA) [XWW42813.1]
CE14
  ACRSBM_36275 (McA) [XWW41866.1]
  ACRSBM_24005 [XWW39568.1]
  ACRSBM_35920 (MshB) [XWW41800.1]
CE15
  ACRSBM_21260 [XWW39052.1]
CEnc+CBM2
  ACRSBM_12930 [XWW37469.1]
AA10
  ACRSBM_24295 [XWW39622.1]
  ACRSBM_22800 [XWW39338.1]
  ACRSBM_18795 [XWW38590.1]
AA10+CBM12
  ACRSBM_02165 [XWW35441.1]
  ACRSBM_19320 [XWW38691.1]
AA10+CBM2
  ACRSBM_12900 [XWW37463.1]
CBM2
  ACRSBM_12845 [XWW37452.1]
  ACRSBM_06365 [XWW36231.1]
  ACRSBM_12105 [XWW37310.1]
CBM2+CBM2+GH18
  ACRSBM_41970 [XWW42923.1]
CBM2+GH18
  ACRSBM_02020 [XWW35412.1]
  ACRSBM_23110 [XWW39399.1]
  ACRSBM_03810 [XWW35754.1]
  ACRSBM_11930 [XWW37278.1]
CBM2+GH43+CBM91
  ACRSBM_12975 [XWW37477.1]
CBM2+GH48
  ACRSBM_12895 [XWW37462.1]
CBM2+GH5+CBM46
  ACRSBM_13085 [XWW37498.1]
CBM2+GH6
  ACRSBM_12910 [XWW37465.1]
CBM2+GH62
  ACRSBM_12960 [XWW37475.1]
CBM3+GHnc
  ACRSBM_19230 [XWW38673.1]
CBM4+GH9
  ACRSBM_14730 [XWW37814.1]
CBM4+GH9+CBM2
  ACRSBM_13025 [XWW37486.1]
CBM12
  ACRSBM_34140 [XWW41474.1]
CBM12+CBM12+GH19
  ACRSBM_24265 [XWW43423.1]
CBM13
  ACRSBM_27365 [XWW40204.1]
  ACRSBM_04680 [XWW35917.1]
  ACRSBM_27810 [XWW40286.1]
  ACRSBM_24300 [XWW39623.1]
  ACRSBM_03740 [XWW35741.1]
  ACRSBM_02310 [XWW35470.1]
  ACRSBM_33920 [XWW41434.1]
  ACRSBM_33935 [XWW41437.1]
  ACRSBM_04365 [XWW35857.1]
CBM13+GH43
  ACRSBM_26165 [XWW39984.1]
CBM13+GH55
  ACRSBM_11950 [XWW37282.1]
CBM13+GH62
  ACRSBM_12925 [XWW37468.1]
CBM13+PL9
  ACRSBM_26175 [XWW39986.1]
CBM16+GH18
  ACRSBM_31210 [XWW40935.1]
CBM32
  ACRSBM_37020 [XWW42004.1]
  ACRSBM_39025 [XWW42384.1]
CBM32+CBM32
  ACRSBM_22185 [XWW39225.1]
CBM32+CBM32+GH87
  ACRSBM_20045 [XWW38824.1]
  ACRSBM_20050 [XWW38825.1]
CBM32+GH158+CBM32
  ACRSBM_21560 [XWW39110.1]
CBM32+GH55
  ACRSBM_21575 [XWW39113.1]
CBM32+GH8
  ACRSBM_22520 [XWW39286.1]
CBM35+CBM35
  ACRSBM_09625 [XWW36843.1]
CBM35+CBM35+CBM35+GH87
  ACRSBM_14320 [XWW37735.1]
CBM35+CBM35+GH31
  ACRSBM_13925 [XWW37659.1]
CBM35+GH5
  ACRSBM_23695 [XWW39512.1]
CBM35+PL1
  ACRSBM_26170 [XWW39985.1]
CBM48+GH13
  ACRSBM_03310 (GlgX) [XWW35659.1]
  ACRSBM_10425 (TreZ) [XWW36989.1]
  ACRSBM_10415 (GlgX) [XWW36987.1]
  ACRSBM_03260 (GlgB) [XWW35649.1]
CBM50
  ACRSBM_34495 [XWW41537.1]
  ACRSBM_26670 [XWW40078.1]
  ACRSBM_20615 [XWW38935.1]
  ACRSBM_28120 [XWW40345.1]
CBM56+GH55
  ACRSBM_08460 [XWW43324.1]
CBM57
  ACRSBM_15795 [XWW38020.1]
CBM67+GH78
  ACRSBM_12610 [XWW37408.1]
CBM96
  ACRSBM_07635 [XWW36470.1]
CBMnc
  ACRSBM_35100 [XWW41646.1]
  ACRSBM_25585 [XWW39875.1]
CBMnc+GH92
  ACRSBM_02630 [XWW35530.1]